EMBL GEMs Gluconobacter morbifer G707: Folate Metabolism
Organism: Gluconobacter morbifer G707
6 reactions and 5 genes.
The model file names no subsystems; reactions are grouped by the subsystem or pathway that their identifiers have in BiGG, VMH, KEGG or MetaCyc, so a group may be only a fragment of its pathway.

1. Glycolaldehyde dehydrogenase (GCALDD), EC 1.2.1.21
   Glycolaldehyde + H2O + NAD+ → Glycolate + 2 H+ + NADH  (cytosol)
   Genes: WP_040507649.1

2. 2-amino-4-hydroxy-6-hydroxymethyldihydropteridine diphosphokinase (HPPK)
   ATP + 2 Amino 4 hydroxy 6 hydroxymethyl 7 8 dihydropteridine → AMP + H+ + 2 Amino 4 hydroxy 6 hydroxymethyl 7 8 dihydropteridine diphosphate  (cytosol)
   Genes: WP_008850408.1

3. Dihydropteroate synthase (FOLD3), EC 2.5.1.15
   4-Aminobenzoate + 2 Amino 4 hydroxy 6 hydroxymethyl 7 8 dihydropteridine diphosphate → Dihydropteroate + Diphosphate  (cytosol)
   Genes: WP_008850406.1

4. Methylenetetrahydrofolate dehydrogenase (NADP) (MTHFD), EC 1.5.1.5
   5,10-Methylenetetrahydrofolate + NADP+ ⇌ 5,10-Methenyltetrahydrofolate + NADPH  (cytosol)
   Genes: WP_008851811.1

5. Methenyltetrahydrofolate cyclohydrolase (MTHFC), EC 3.5.4.9
   H2O + 5,10-Methenyltetrahydrofolate ⇌ 10-Formyltetrahydrofolate + H+  (cytosol)
   Genes: WP_008851811.1

6. Formyltetrahydrofolate deformylase (FTHFD), EC 3.5.1.10
   10-Formyltetrahydrofolate + H2O → Formate + H+ + 5,6,7,8-Tetrahydrofolate  (cytosol)
   Genes: WP_040507791.1

Genes: WP_008850406.1, WP_040507791.1, WP_040507649.1, WP_008850408.1, WP_008851811.1